Betaine biosynthesis via choline pathway in Celeribacter halophilus

Class: Amine and polyamine biosynthesis. Proteins placed by automatic annotation (unreviewed entries).

Sub-pathway: betaine aldehyde from choline (cytochrome c reductase route)
Step 1 of 1: choline dehydrogenase (EC 1.1.99.1). Genes: SAMN04488138_12711 (A0A1I3WLR5)
  choline + A = betaine aldehyde + AH2 [RHEA:17433]

Not placed at a step:
Other members. Genes: betI (SAMN04488138_12713, A0A1I3WNS7)
